Tryptophan metabolism in Blautia hominis
Subsystem of 2025493.29 (emmamglass/ProbioticsAndWomensHealth), a genome-scale metabolic model of Blautia hominis. It holds 11 reactions and 15 genes.
The model file names no subsystems; reactions are grouped by the subsystem or pathway that their identifiers have in BiGG, VMH, KEGG or MetaCyc, so a group may be only a fragment of its pathway.
Gene identifiers with a prefix, such as vei:Veis_0353, appear to be sequence matches in KEGG and can belong to other species.

1. Indole Acetamide Hydrolase (rxn38702_c), EC 3.5.1.4
   Indole-3-acetamide + H2O → Indoleacetate + NH3  (cytosol)
   Genes: vei:Veis_0353 or lagg:B0E33_10030 or byl:A4V09_07510 or bpro:PMF13cell1_01233

2. Indole-3-acetaldehyde:NAD+ oxidoreductase (rxn31901_c), EC 1.2.1.3
   Indoleacetaldehyde + H2O + NAD ⇌ NADH + 2 H+ + Indoleacetate  (cytosol)
   Genes: bpro:PMF13cell1_03297

3. 3-Indoleacetonitrile aminohydrolase (rxn38356_c), EC 3.5.5.1
   3-Indoleacetonitrile + 2 H2O ⇌ NH3 + Indoleacetate  (cytosol)
   Genes: ges:VT84_22790

4. 5-Hydroxyindoleacetaldehyde:NAD+ oxidoreductase (rxn33432_c), EC 1.2.1.3
   5-Hydroxyindoleacetaldehyde + H2O + NAD ⇌ 5-Hydroxyindoleacetate + NADH + 2 H+  (cytosol)
   Genes: bpro:PMF13cell1_03297

5. Arylformamidase (rxn34212_c), EC 3.5.1.9
   N-Formylkynurenine + H2O ⇌ L-Kynurenine + Formate + H+  (cytosol)
   Genes: byl:A4V09_04640

6. Aryl-formylamine amidohydrolase (rxn03362_c), EC 3.5.1.9
   5-Hydroxy-N-formylkynurenine + H2O ⇌ 5-Hydroxykynurenine + Formate + H+  (cytosol)
   Genes: byl:A4V09_04640

7. N-Formylanthranilate amidohydrolase (rxn00729_c), EC 3.5.1.9
   Formylanthranilate + H2O ⇌ Anthranilate + Formate + H+  (cytosol)
   Genes: byl:A4V09_04640

8. Acetyl-CoA:aralkylamine N-acetyltransferase (rxn02084_c), EC 2.3.1.87
   Serotonin + Acetyl-CoA → N-Acetylserotonin + CoA + H+  (cytosol)
   Genes: mpy:Mpsy_1118 or pcm:AY601_2531

9. 2-Aminomuconate Aminohydrolase (rxn02743_c), EC 3.5.99.5
   o-Aminomuconate + H2O → 4-Oxalocrotonate + NH3  (cytosol)
   Genes: pgo:FSB84_28990 or sufl:FIL70_14010 or mmai:sS8_3505

10. Hydorogen-peroxide:hydrogen-peroxide oxidoreductase (rxn11962_c), EC 1.11.1.21, 1.11.1.6
   2 3-Hydroxyanthranilate + 4 O2 → 2 O2- + Cinnavalininate + 2 H2O2 + 2 H+  (cytosol)
   Genes: rsa:RSal33209_0845 or bpro:PMF13cell1_04849

11. 2-Amino-3-carboxymuconate semialdehyde carboxy-lyase (rxn03003_c), EC 4.1.1.45
   2-Amino-3-carboxymuconate semialdehyde + H+ → 2-Aminomuconate semialdehyde + CO2  (cytosol)
   Genes: bfd:NCTC4823_00788